Methionine Metabolism in Thioclava dalianensis DLFJ1 1
Subsystem of EMBL GEMs Thioclava dalianensis DLFJ1 1, a genome-scale metabolic model of Thioclava dalianensis DLFJ1 1. It holds 18 reactions and 11 genes.
The model file names no subsystems; reactions are grouped by the subsystem or pathway that their identifiers have in BiGG, VMH, KEGG or MetaCyc, so a group may be only a fragment of its pathway.

1. Homoserine O trans acetylase, EC 2.3.1.31
   Acetyl-CoA + L-Homoserine <=> CoA + O Acetyl L homoserine  (cytosol)
   Genes: WP_038064917.1 or WP_038067345.1

2. O acetylhomoserine  thiol  lyase, EC 2.5.1.49
   Hydrogen sulfide + O Acetyl L homoserine => Acetate + H+ + L-Homocysteine  (cytosol)
   Genes: WP_038067345.1

3. Adenosylhomocysteinase, EC 3.3.1.1
   S-Adenosyl-L-homocysteine + H2O <=> Adenosine + L-Homocysteine  (cytosol)
   Genes: WP_038064175.1

4. Methionine synthase, EC 2.1.1.13
   5-Methyltetrahydrofolate + L-Homocysteine => H+ + L-Methionine + 5,6,7,8-Tetrahydrofolate  (cytosol)
   Genes: WP_038066075.1

5. Methionine adenosyltransferase, EC 2.5.1.6
   ATP + H2O + L-Methionine => S-Adenosyl-L-methionine + Phosphate + Diphosphate  (cytosol)
   Genes: WP_038065261.1

6. Cytosine 5 methyltransferase, EC 2.1.1.37
   S-Adenosyl-L-methionine + Cytosine <=> S-Adenosyl-L-homocysteine + H+ + 5-Methylcytosine  (cytosol)

7. Methionine g lyase, EC 4.4.1.11
   H2O + L-Methionine => 2-Oxobutanoate + Ammonium + Methanethiol  (cytosol)
   Genes: WP_051693663.1

8. Methionine oxidation (spontaneous)
   Hydrogen peroxide + L-Methionine => H2O + L-Methionine Sulfoxide  (cytosol)
   Genes: none (spontaneous)

9. L-methionine-S-oxide reductase, EC 1.8.4.14
   L-Methionine Sulfoxide + Reduced thioredoxin => H2O + L-Methionine + Oxidized thioredoxin  (cytosol)
   Genes: WP_038065618.1 or (WP_038064193.1 and WP_038069476.1) or (WP_038069032.1 and WP_038069476.1)

10. Methionine oxidation 2 (spontaneous)
   Hydrogen peroxide + L-Methionine => H2O + L-methionine-R-sulfoxide  (cytosol)
   Genes: none (spontaneous)

11. L-methionine-R-sulfoxide reductase, EC 1.8.4.14
   L-methionine-R-sulfoxide + Reduced thioredoxin => H2O + L-Methionine + Oxidized thioredoxin  (cytosol)
   Genes: WP_038065618.1

12. Metb1, EC 2.5.1.48
   L-Cysteine + O Acetyl L homoserine => Acetate + L-Cystathionine + H+  (cytosol)
   Genes: WP_051693663.1

13. Cystathionine g lyase, EC 4.4.1.1
   L-Cystathionine + H2O => 2-Oxobutanoate + L-Cysteine + Ammonium  (cytosol)
   Genes: WP_051693663.1

14. O-succinylhomoserine lyase (L-cysteine), EC 2.5.1.48
   L-Cysteine + O-Succinyl-L-homoserine => L-Cystathionine + H+ + Succinate  (cytosol)
   Genes: WP_038067345.1 or WP_051693663.1

15. Cystathionine b-lyase, EC 4.4.1.8
   L-Cystathionine + H2O => L-Homocysteine + Ammonium + Pyruvate  (cytosol)
   Genes: WP_038064438.1 or WP_038067345.1

16. Homoserine O-succinyltransferase, EC 2.3.1.46
   L-Homoserine + Succinyl-CoA => CoA + O-Succinyl-L-homoserine  (cytosol)
   Genes: WP_038064917.1

17. O-succinylhomoserine lyase (H2S), EC 2.5.1.48
   Hydrogen sulfide + O-Succinyl-L-homoserine => H+ + L-Homocysteine + Succinate  (cytosol)
   Genes: WP_038067345.1 or WP_051693663.1

18. O succinylhomoserine lyase  elimination   reversible, EC 4.2.99.9
   H2O + O-Succinyl-L-homoserine => 2-Oxobutanoate + H+ + Ammonium + Succinate  (cytosol)
   Genes: WP_051693663.1